A KEGG organism pathway
Organism: Neorhizobium petrolearium (Prokaryotes > Bacteria > Alphaproteobacteria > Neorhizobium)
The steps and any description are KEGG's general ones. This genome's genes are matched to them by orthology.

## Reaction sequence 1 (genes listed for only part of it)
1. L-Glutamate => 4-Aminobutanoate. Reaction R00261. No gene is listed for this step.
2. 4-Aminobutanoate <=> Succinate semialdehyde. 4-Aminobutanoate + Pyruvate <=> Succinate semialdehyde + L-Alanine (R10178, EC 2.6.1.96). Catalysed by 4-aminobutyrate---pyruvate transaminase: QEO92_22040.
3. Succinate semialdehyde => Succinate. Succinate semialdehyde + NAD+ + H2O <=> Succinate + NADH + H+ (R00713, EC 1.2.1.16). Catalysed by succinate-semialdehyde dehydrogenase / glutarate-semialdehyde dehydrogenase: gabD (QEO92_07530), QEO92_17545, QEO92_27295, QEO92_28915, QEO92_29745, QEO92_31350. Alternatively: Succinate semialdehyde + NADP+ + H2O <=> Succinate + NADPH + H+ (R00714, EC 1.2.1.16, 1.2.1.79). Catalysed by succinate-semialdehyde dehydrogenase / glutarate-semialdehyde dehydrogenase: gabD, QEO92_17545, QEO92_27295, QEO92_28915, QEO92_29745, QEO92_31350.

## Reaction sequence 2 (genes listed for only part of it)
1. Acetyl-CoA <=> Acetoacetyl-CoA. 2 Acetyl-CoA <=> CoA + Acetoacetyl-CoA (R00238, EC 2.3.1.9). Catalysed by acetyl-CoA C-acetyltransferase: QEO92_01045, QEO92_21940, QEO92_22100.
2. Acetoacetyl-CoA + Acetyl-CoA => (S)-3-Hydroxy-3-methylglutaryl-CoA. Reaction R01978. No gene is listed for this step.
3. (S)-3-Hydroxy-3-methylglutaryl-CoA => Acetoacetate + Acetyl-CoA. (S)-3-Hydroxy-3-methylglutaryl-CoA <=> Acetyl-CoA + Acetoacetate (R01360, EC 4.1.3.4). Catalysed by hydroxymethylglutaryl-CoA lyase: QEO92_26120, QEO92_31515.
4. Acetoacetate <=> (R)-3-Hydroxybutanoate. (R)-3-Hydroxybutanoate + NAD+ <=> Acetoacetate + NADH + H+ (R01361, EC 1.1.1.30). Catalysed by 3-hydroxybutyrate dehydrogenase: QEO92_13080.
5. From the product of step 3: Acetoacetate => Acetone. Reaction R01366. No gene is listed for this step.

## Further reactions
* Acetoacetate <=> Acetoacetyl-CoA. Succinyl-CoA + Acetoacetate <=> Succinate + Acetoacetyl-CoA (R00410, EC 2.8.3.5). Catalysed by 3-oxoacid CoA-transferase subunit A: QEO92_28980, QEO92_33060; 3-oxoacid CoA-transferase subunit B: QEO92_28975, QEO92_33055, QEO92_33090.
* Acetoacetate => Acetoacetyl-CoA. ATP + Acetoacetate + CoA <=> AMP + Diphosphate + Acetoacetyl-CoA (R01357, EC 6.2.1.16). Catalysed by acetoacetyl-CoA synthetase: QEO92_01740.
* Propan-2-ol <=> Acetone. Propan-2-ol + NAD+ <=> Acetone + NADH + H+ (R10703, EC 1.1.1.-). Catalysed by alcohol dehydrogenase: QEO92_06220, QEO92_14410.
* Succinate <=> Fumarate. Quinone + Succinate <=> Hydroquinone + Fumarate (R02164, EC 1.3.5.1). Catalysed by succinate dehydrogenase flavoprotein subunit: sdhA (QEO92_21375); succinate dehydrogenase iron-sulfur subunit: QEO92_21365; succinate dehydrogenase cytochrome b subunit: sdhC (QEO92_21385); succinate dehydrogenase membrane anchor subunit: sdhD (QEO92_21380).
* Pyruvate => (S)-2-Acetolactate. (S)-2-Acetolactate + CO2 <=> 2 Pyruvate (R00226, EC 2.2.1.6). Catalysed by acetolactate synthase I/II/III large subunit: QEO92_05870, QEO92_07575, QEO92_10860, QEO92_11385, QEO92_22575, QEO92_27290, QEO92_27615, QEO92_29560, QEO92_29680; acetolactate synthase I/III small subunit: ilvN (QEO92_10855).
* Butanal => Butanoyl-CoA. Butanal + CoA + NAD+ <=> Butanoyl-CoA + NADH + H+ (R01172, EC 1.2.1.10, 1.2.1.87). Catalysed by acetaldehyde/propanal dehydrogenase: QEO92_31655.
* Butanoyl-CoA => Crotonoyl-CoA. Butanoyl-CoA + FAD <=> FADH2 + Crotonoyl-CoA (R01175, EC 1.3.8.1). Catalysed by butyryl-CoA dehydrogenase: QEO92_31205, QEO92_31370.
* Crotonoyl-CoA <=> (S)-3-Hydroxybutanoyl-CoA. (S)-3-Hydroxybutanoyl-CoA <=> Crotonoyl-CoA + H2O (R03026, EC 4.2.1.150, 4.2.1.17). Catalysed by enoyl-CoA hydratase: QEO92_26840; short-chain-enoyl-CoA hydratase: QEO92_31215, QEO92_33110; 3-hydroxyacyl-CoA dehydrogenase / enoyl-CoA hydratase / 3-hydroxybutyryl-CoA epimerase: QEO92_01050.
* (S)-3-Hydroxybutanoyl-CoA <=> Acetoacetyl-CoA. (S)-3-Hydroxybutanoyl-CoA + NAD+ <=> Acetoacetyl-CoA + NADH + H+ (R01975, EC 1.1.1.35). Catalysed by 3-hydroxyacyl-CoA dehydrogenase / enoyl-CoA hydratase / 3-hydroxybutyryl-CoA epimerase: QEO92_01050; 3-hydroxyacyl-CoA dehydrogenase: QEO92_22485, QEO92_22835.
* (S)-3-Hydroxybutanoyl-CoA <=> Acetoacetyl-CoA. (S)-3-Hydroxybutanoyl-CoA + NADP+ <=> Acetoacetyl-CoA + NADPH + H+ (R01976, EC 1.1.1.157). Catalysed by 3-hydroxybutyryl-CoA dehydrogenase: QEO92_20605, paaC (QEO92_33120).
* (S)-3-Hydroxybutanoyl-CoA <=> (R)-3-Hydroxybutanoyl-CoA (R03276, EC 5.1.2.3). Catalysed by 3-hydroxyacyl-CoA dehydrogenase / enoyl-CoA hydratase / 3-hydroxybutyryl-CoA epimerase: QEO92_01050.
* (R)-3-Hydroxybutanoyl-CoA <=> Acetoacetyl-CoA. (R)-3-Hydroxybutanoyl-CoA + NADP+ <=> Acetoacetyl-CoA + NADPH + H+ (R01977, EC 1.1.1.36). Catalysed by acetoacetyl-CoA reductase: QEO92_21935.
* (R)-3-Hydroxybutanoyl-CoA <=> Poly-beta-hydroxybutyrate. n (R)-3-Hydroxybutanoyl-CoA <=> Poly-beta-hydroxybutyrate + n CoA (R04254, EC 2.3.1.304). Catalysed by poly[(R)-3-hydroxyalkanoate] polymerase subunit PhaC: phaC (QEO92_08445).
* Poly-beta-hydroxybutyrate <=> (R)-3-((R)-3-Hydroxybutanoyloxy)butanoate. Poly-beta-hydroxybutyrate + H2O <=> Poly[(R)-3-hydroxybutanoate]x + (R)-3-((R)-3-Hydroxybutanoyloxy)butanoate (R05118, EC 3.1.1.75). Catalysed by poly(3-hydroxybutyrate) depolymerase: QEO92_23660.
* Maleic acid <=> Fumarate (R01087, EC 5.2.1.1). Catalysed by maleate isomerase: eutA (QEO92_19420).
* Succinyl-CoA <=> Succinate. Succinyl-CoA + Acetate <=> Acetyl-CoA + Succinate (R10343, EC 2.8.3.18). Catalysed by succinyl-CoA:acetate CoA-transferase: QEO92_26920.

## Compounds on the reference map, across all species
Pyruvate; Acetyl-CoA; L-Glutamate; 2-Oxoglutarate; Succinate; Succinyl-CoA; Fumarate; Methanol; Butanoyl-CoA; Acetoacetate; Acetone; Succinate semialdehyde; Butanoic acid; Acetoacetyl-CoA; 4-Aminobutanoate; (S)-3-Hydroxy-3-methylglutaryl-CoA; (R)-Malate; Diacetyl; (R)-Acetoin; Crotonoyl-CoA; 4-Hydroxybutanoic acid; (R)-3-Hydroxybutanoate; (S)-3-Hydroxybutanoyl-CoA; Maleic acid; Butanal; (S)-Acetoin; Propan-2-ol; Vinylacetyl-CoA; Glutaconyl-1-CoA; Butanoylphosphate; 2-Hydroxyglutarate; (R,R)-Butane-2,3-diol; (S,S)-Butane-2,3-diol; 2-Hydroxyglutaryl-CoA; (R)-3-Hydroxybutanoyl-CoA; (R)-3-((R)-3-Hydroxybutanoyloxy)butanoate; (S)-2-Acetolactate; 1-Butanol; Poly-beta-hydroxybutyrate; 3-Butynoate; 3-Butyn-1-al; 3-Butyn-1-ol; 4-Hydroxybutyryl-CoA; Methyl acetate; meso-2,3-Butanediol; Propane; Butane

Name of this pathway: Butanoate metabolism - Neorhizobium petrolearium
KEGG pathway npm00650
Class: Metabolism > Carbohydrate metabolism

## Related pathways
* Glycolysis / Gluconeogenesis; Citrate cycle (TCA cycle); Alanine, aspartate and glutamate metabolism; Arginine and proline metabolism; Pyruvate metabolism; Vitamin B6 metabolism
